Purine and Pyrimidine Biosynthesis in Leisingera daeponensis DSM 23529
Subsystem of EMBL GEMs Leisingera daeponensis DSM 23529, a genome-scale metabolic model of Leisingera daeponensis DSM 23529. It holds 20 reactions and 19 genes.
The model file names no subsystems; reactions are grouped by the subsystem or pathway that their identifiers have in BiGG, VMH, KEGG or MetaCyc, so a group may be only a fragment of its pathway.

reaction | equation | compartment | EC | gene rule | PMID
Adenylosuccinate synthase | L-Aspartate + GTP + IMP -> N6-(1,2-Dicarboxyethyl)-AMP + GDP + 2 H+ + Phosphate | cytosol | 6.3.4.4 | WP_008554384.1 | -
Adenylsuccinate lyase | N6-(1,2-Dicarboxyethyl)-AMP <-> AMP + Fumarate | cytosol | 4.3.2.2 | WP_008554435.1 | -
Adenylosuccinate lyase | (S)-2-[5-Amino-1-(5-phospho-D-ribosyl)imidazole-4-carboxamido]succinate <-> 5-Amino-1-(5-Phospho-D-ribosyl)imidazole-4-carboxamide + Fumarate | cytosol | 4.3.2.2 | WP_008554435.1 | -
Phosphoribosylaminoimidazolecarboxamide formyltransferase | 10-Formyltetrahydrofolate + 5-Amino-1-(5-Phospho-D-ribosyl)imidazole-4-carboxamide <-> 5-Formamido-1-(5-phospho-D-ribosyl)imidazole-4-carboxamide + 5,6,7,8-Tetrahydrofolate | cytosol | 2.1.2.3 | WP_027245069.1 | -
IMP cyclohydrolase | H2O + IMP <-> 5-Formamido-1-(5-phospho-D-ribosyl)imidazole-4-carboxamide | cytosol | 3.5.4.10 | WP_027245069.1 | -
Phosphoribosylglycinamide formyltransferase | 10-Formyltetrahydrofolate + N1-(5-Phospho-D-ribosyl)glycinamide <-> N2-Formyl-N1-(5-phospho-D-ribosyl)glycinamide + H+ + 5,6,7,8-Tetrahydrofolate | cytosol | 2.1.2.2 | WP_027243764.1 | -
Phosphoribosylformylglycinamidine synthase | ATP + N2-Formyl-N1-(5-phospho-D-ribosyl)glycinamide + L-Glutamine + H2O -> ADP + 2-(Formamido)-N1-(5-phospho-D-ribosyl)acetamidine + L-Glutamate + H+ + Phosphate | cytosol | 6.3.5.3 | WP_027243973.1 | -
Phosphoribosylaminoimidazole synthase | ATP + 2-(Formamido)-N1-(5-phospho-D-ribosyl)acetamidine -> ADP + 5-amino-1-(5-phospho-D-ribosyl)imidazole + 2 H+ + Phosphate | cytosol | 6.3.3.1 | WP_027243763.1 | -
Aspartate carbamoyltransferase | L-Aspartate + Carbamoyl phosphate -> N-Carbamoyl-L-aspartate + H+ + Phosphate | cytosol | 2.1.3.2 | WP_008556044.1 | -
Dihydroorotase | (S)-Dihydroorotate + H2O <-> N-Carbamoyl-L-aspartate + H+ | cytosol | 3.5.2.3 | WP_027243648.1 or WP_027244636.1 | -
CTP synthase (glutamine) | ATP + L-Glutamine + H2O + UTP -> ADP + CTP + L-Glutamate + 2 H+ + Phosphate | cytosol | 6.3.4.2 | WP_008556950.1 | -
Dihydoorotic acid dehydrogenase  irreversible | (S)-Dihydroorotate + O2 -> Hydrogen peroxide + Orotate | cytosol | 1.3.99.11 | - | -
Orotate phosphoribosyltransferase | Orotidine 5'-phosphate + Diphosphate <-> Orotate + 5-Phospho-alpha-D-ribose 1-diphosphate | cytosol | 2.4.2.10 | WP_027243646.1 | -
Glutamine phosphoribosyldiphosphate amidotransferase | L-Glutamine + H2O + 5-Phospho-alpha-D-ribose 1-diphosphate -> L-Glutamate + Diphosphate + 5-Phospho-beta-D-ribosylamine | cytosol | 2.4.2.14 | WP_008555576.1 | -
Phosphoribosylglycinamide synthase | ATP + Glycine + 5-Phospho-beta-D-ribosylamine <-> ADP + N1-(5-Phospho-D-ribosyl)glycinamide + H+ + Phosphate | cytosol | 6.3.4.13 | WP_027243763.1 or WP_027244350.1 | -
IMP dehydrogenase | H2O + IMP + Nicotinamide adenine dinucleotide -> H+ + Nicotinamide adenine dinucleotide - reduced + Xanthosine 5'-phosphate | cytosol | 1.1.1.205 | WP_008556239.1 or WP_008557657.1 | -
GMP synthase | ATP + Ammonium + Xanthosine 5'-phosphate -> AMP + GMP + 2 H+ + Diphosphate | cytosol | 6.3.5.2 | WP_027244229.1 | -
GMP synthase | ATP + L-Glutamine + H2O + Xanthosine 5'-phosphate -> AMP + L-Glutamate + GMP + 2 H+ + Diphosphate | cytosol | 6.3.5.2 | WP_008557998.1 or WP_027244229.1 | -
Orotidine-5'-phosphate decarboxylase | H+ + Orotidine 5'-phosphate -> CO2 + UMP | cytosol | 4.1.1.23 | WP_027245038.1 | -
Phosphoribosylaminoimidazolesuccinocarboxamide synthase | 5-amino-1-(5-phospho-D-ribosyl)imidazole-4-carboxylate + L-Aspartate + ATP -> (S)-2-[5-Amino-1-(5-phospho-D-ribosyl)imidazole-4-carboxamido]succinate + ADP + H+ + Phosphate | cytosol | 6.3.2.6 | WP_008555976.1 | -

Genes: WP_008554435.1, WP_008554384.1, WP_027245069.1, WP_008556044.1, WP_008556950.1, WP_027243648.1, WP_027244636.1, WP_027243764.1, WP_008555576.1, WP_027244229.1, WP_008557998.1, WP_008556239.1, WP_008557657.1, WP_027245038.1, WP_027243646.1, WP_027243763.1, WP_027244350.1, WP_008555976.1, WP_027243973.1